Glycine biosynthesis in Bacteroides oleiciplenus YIT 12058

Class: Amino-acid biosynthesis. Proteins placed by automatic annotation (unreviewed entries).

Sub-pathway: glycine from L-serine
Step 1 of 1: glycine hydroxymethyltransferase (EC 2.1.2.1). Genes: glyA (HMPREF9447_00358, K9EA36)
  (6R)-5,10-methylene-5,6,7,8-tetrahydrofolate + glycine + H2O = (6S)-5,6,7,8-tetrahydrofolate + L-serine [RHEA:15481]
